# Purine metabolism - Spiroplasma chrysopicola
KEGG pathway scr00230
Organism: Spiroplasma chrysopicola (Prokaryotes > Bacteria > Mycoplasmatota > Spiroplasma)
Derived from the reference map by orthology, which does not show that the pathway is active here.
Class: Metabolism > Nucleotide metabolism

Guanine ribonucleotide biosynthesis, IMP => GDP,GTP (module M00050, partly present):
(1) IMP => Xanthosine 5'-phosphate. IMP + NAD+ + H2O <=> Xanthosine 5'-phosphate + NADH + H+ (R01130, EC 1.1.1.205). Catalysed by IMP dehydrogenase: guaB (SCHRY_v1c10240).
(2) Xanthosine 5'-phosphate => GMP. ATP + Xanthosine 5'-phosphate + Ammonia <=> AMP + Diphosphate + GMP (R01230, EC 6.3.5.2). Catalysed by GMP synthase (glutamine-hydrolysing): guaA (SCHRY_v1c02560). Alternatively: ATP + Xanthosine 5'-phosphate + L-Glutamine + H2O <=> AMP + Diphosphate + GMP + L-Glutamate (R01231, EC 6.3.5.2). Catalysed by GMP synthase (glutamine-hydrolysing): guaA.
(3) GMP <=> GDP. ATP + GMP <=> ADP + GDP (R00332, EC 2.7.4.8). Catalysed by guanylate kinase: gmk (SCHRY_v1c03030).
(4) GDP <=> GTP. Reaction R00330. No gene is listed for this step.

Adenine ribonucleotide biosynthesis, IMP => ADP,ATP (module M00049, partly present):
(1) IMP => N6-(1,2-Dicarboxyethyl)-AMP. GTP + IMP + L-Aspartate <=> GDP + Orthophosphate + N6-(1,2-Dicarboxyethyl)-AMP (R01135, EC 6.3.4.4). Catalysed by adenylosuccinate synthase: purA (SCHRY_v1c01650).
(2) N6-(1,2-Dicarboxyethyl)-AMP => AMP. N6-(1,2-Dicarboxyethyl)-AMP <=> Fumarate + AMP (R01083, EC 4.3.2.2). Catalysed by adenylosuccinate lyase: purB (SCHRY_v1c01660).
(3) AMP <=> ADP. ATP + AMP <=> 2 ADP (R00127, EC 2.7.4.3). Catalysed by adenylate kinase: adk (SCHRY_v1c02150).
(4) ADP <=> ATP. Reaction R00331. No gene is listed for this step.

Further reactions:
* 1-(5'-Phosphoribosyl)-5-amino-4-(N-succinocarboxamide)-imidazole <=> 1-(5'-Phosphoribosyl)-5-amino-4-imidazolecarboxamide. 1-(5'-Phosphoribosyl)-5-amino-4-(N-succinocarboxamide)-imidazole <=> Fumarate + 1-(5'-Phosphoribosyl)-5-amino-4-imidazolecarboxamide (R04559, EC 4.3.2.2). Catalysed by adenylosuccinate lyase: purB.
* Inosine <=> Hypoxanthine. Inosine + Orthophosphate <=> Hypoxanthine + alpha-D-Ribose 1-phosphate (R01863, EC 2.4.2.1). Catalysed by purine-nucleoside phosphorylase: punA (SCHRY_v1c06890); purine-nucleoside phosphorylase: deoD (SCHRY_v1c02310).
* Guanosine <=> Guanine. Guanosine + Orthophosphate <=> Guanine + alpha-D-Ribose 1-phosphate (R02147, EC 2.4.2.1). Catalysed by purine-nucleoside phosphorylase: punA; purine-nucleoside phosphorylase: deoD.
* D-Ribose 5-phosphate => 5-Phospho-alpha-D-ribose 1-diphosphate. ATP + D-Ribose 5-phosphate <=> AMP + 5-Phospho-alpha-D-ribose 1-diphosphate (R01049, EC 2.7.6.1). Catalysed by ribose-phosphate pyrophosphokinase: prs (SCHRY_v1c01200).
* 1-(5'-Phosphoribosyl)-5-amino-4-imidazolecarboxamide <=> 5-Amino-4-imidazolecarboxyamide. 1-(5'-Phosphoribosyl)-5-amino-4-imidazolecarboxamide + Diphosphate <=> 5-Amino-4-imidazolecarboxyamide + 5-Phospho-alpha-D-ribose 1-diphosphate (R04378, EC 2.4.2.7). Catalysed by adenine phosphoribosyltransferase: apt (SCHRY_v1c05440).
* Hypoxanthine => IMP. IMP + Diphosphate <=> Hypoxanthine + 5-Phospho-alpha-D-ribose 1-diphosphate (R01132, EC 2.4.2.8). Catalysed by hypoxanthine phosphoribosyltransferase: hprT1 (SCHRY_v1c02550), hprT2 (SCHRY_v1c07400).
* Adenine <=> Deoxyadenosine. Deoxyadenosine + Orthophosphate <=> Adenine + 2-Deoxy-D-ribose 1-phosphate (R02557, EC 2.4.2.1). Catalysed by purine-nucleoside phosphorylase: punA; purine-nucleoside phosphorylase: deoD.
* Deoxyadenosine => dAMP. ATP + Deoxyadenosine <=> ADP + dAMP (R02089, EC 2.7.1.76). Catalysed by deoxyadenosine/deoxycytidine kinase: dck (SCHRY_v1c03710).
* dAMP <=> dADP. ATP + dAMP <=> ADP + dADP (R01547, EC 2.7.4.3). Catalysed by adenylate kinase: adk.
* Deoxyinosine <=> Hypoxanthine. Deoxyinosine + Orthophosphate <=> Hypoxanthine + 2-Deoxy-D-ribose 1-phosphate (R02748, EC 2.4.2.1). Catalysed by purine-nucleoside phosphorylase: punA; purine-nucleoside phosphorylase: deoD.
* AMP <=> Adenine. AMP + Diphosphate <=> Adenine + 5-Phospho-alpha-D-ribose 1-diphosphate (R00190, EC 2.4.2.7). Catalysed by adenine phosphoribosyltransferase: apt.
* Adenosine <=> Adenine. Adenosine + Orthophosphate <=> Adenine + alpha-D-Ribose 1-phosphate (R01561, EC 2.4.2.1). Catalysed by purine-nucleoside phosphorylase: punA; purine-nucleoside phosphorylase: deoD.
* Xanthine => Xanthosine 5'-phosphate. Xanthosine 5'-phosphate + Diphosphate <=> Xanthine + 5-Phospho-alpha-D-ribose 1-diphosphate (R02142, EC 2.4.2.8). Catalysed by hypoxanthine phosphoribosyltransferase: hprT1, hprT2.
* Xanthosine <=> Xanthine. Xanthosine + Orthophosphate <=> Xanthine + alpha-D-Ribose 1-phosphate (R02297, EC 2.4.2.1). Catalysed by purine-nucleoside phosphorylase: punA; purine-nucleoside phosphorylase: deoD.
* Carbamoyl phosphate => HCO3- + Ammonia. ATP + Ammonia + HCO3- <=> ADP + Carbamoyl phosphate + H2O (R00150, EC 2.7.2.2). Catalysed by carbamate kinase: arcC (SCHRY_v1c01740).
* ADP => dADP. dADP + Thioredoxin disulfide + H2O <=> Thioredoxin + ADP (R02017, EC 1.17.4.1). Catalysed by ribonucleoside-diphosphate reductase alpha chain: nrdA (SCHRY_v1c07110).
* GMP => IMP. IMP + Ammonia + NADP+ <=> GMP + NADPH + H+ (R01134, EC 1.7.1.7). Catalysed by GMP reductase: guaC (SCHRY_v1c03830).
* Guanine => GMP. GMP + Diphosphate <=> Guanine + 5-Phospho-alpha-D-ribose 1-diphosphate (R01229, EC 2.4.2.8). Catalysed by hypoxanthine phosphoribosyltransferase: hprT1, hprT2.
* GDP => dGDP. dGDP + Thioredoxin disulfide + H2O <=> GDP + Thioredoxin (R02019, EC 1.17.4.1). Catalysed by ribonucleoside-diphosphate reductase alpha chain: nrdA.
* dGTP => dGMP. dGTP + H2O <=> dGMP + Diphosphate (R01855, EC 3.6.1.-). Catalysed by XTP/dITP diphosphohydrolase: rdgB (SCHRY_v1c03930).
* dGMP <=> dGDP. ATP + dGMP <=> ADP + dGDP (R02090, EC 2.7.4.8). Catalysed by guanylate kinase: gmk.
* N6-Succino-2-amino-2'-deoxyadenylate => dZMP. N6-Succino-2-amino-2'-deoxyadenylate <=> dZMP + Fumarate (R12851, EC 4.3.2.2). Catalysed by adenylosuccinate lyase: purB.
* dZMP => dZDP. dZMP + ATP <=> dZDP + ADP (R12852, EC 2.7.4.8). Catalysed by guanylate kinase: gmk.
* Deoxyguanosine <=> Guanine. Deoxyguanosine + Orthophosphate <=> Guanine + 2-Deoxy-D-ribose 1-phosphate (R01969, EC 2.4.2.1). Catalysed by purine-nucleoside phosphorylase: punA; purine-nucleoside phosphorylase: deoD.
* GTP => Guanosine 3'-diphosphate 5'-triphosphate. ATP + GTP <=> AMP + Guanosine 3'-diphosphate 5'-triphosphate (R00429, EC 2.7.6.5). Catalysed by GTP diphosphokinase / guanosine-3',5'-bis(diphosphate) 3'-diphosphatase: relA (SCHRY_v1c05430).
* Guanosine 3',5'-bis(diphosphate) <=> GDP. Guanosine 3',5'-bis(diphosphate) + H2O <=> GDP + Diphosphate (R00336, EC 3.1.7.2). Catalysed by GTP diphosphokinase / guanosine-3',5'-bis(diphosphate) 3'-diphosphatase: relA.
* ITP => IMP. ITP + H2O <=> IMP + Diphosphate (R00720, EC 3.6.1.66). Catalysed by XTP/dITP diphosphohydrolase: rdgB.
* alpha-D-Ribose 1-phosphate <=> D-Ribose 5-phosphate (R01057, EC 5.4.2.2). Catalysed by phosphoglucomutase: manB (SCHRY_v1c02700).
* XTP => Xanthosine 5'-phosphate. XTP + H2O <=> Xanthosine 5'-phosphate + Diphosphate (R02720, EC 3.6.1.66). Catalysed by XTP/dITP diphosphohydrolase: rdgB.
* dITP => 2'-Deoxyinosine 5'-phosphate. dITP + H2O <=> 2'-Deoxyinosine 5'-phosphate + Diphosphate (R03531, EC 3.6.1.66). Catalysed by XTP/dITP diphosphohydrolase: rdgB.
* 2',3'-Cyclic AMP => 3'-AMP. 2',3'-Cyclic AMP + H2O <=> 3'-AMP (R03537, EC 3.1.4.16). Catalysed by 2',3'-cyclic-nucleotide 2'-phosphodiesterase: ymdB (SCHRY_v1c01020).
* 2',3'-Cyclic GMP => Guanosine 3'-phosphate. 2',3'-Cyclic GMP + H2O <=> Guanosine 3'-phosphate (R05135, EC 3.1.4.16). Catalysed by 2',3'-cyclic-nucleotide 2'-phosphodiesterase: ymdB.

Modules complete in this genome:
* PRPP biosynthesis, ribose-5P => PRPP (M00005)
